One subsystem of PanModelwithfullOG (Yeast-Species-GEMs, pan), a genome-scale metabolic model of Saccharomyces cerevisiae S288C: 18 reactions and 104 genes (part 4 of 20).

(continued) yHMPu5000034631_Martiniozyma_abiesophila@Seq_9324 and COX19) or (yHAB136_Kazachstania_bromeliacearum@Seq_3591 and yHMPu5000034635_Nadsonia_fulvescens@Seq_4348 and COX3 and COX9 and yHAB134_Kazachstania_turicensis@Seq_5330 and COX4 and COX13 and COX6 and COX5A and RIC1 and COX8 and COX7) or (yHAB136_Kazachstania_bromeliacearum@Seq_3591 and yHMPu5000034635_Nadsonia_fulvescens@Seq_4348 and COX3 and COX9 and yHAB134_Kazachstania_turicensis@Seq_5330 and COX4 and COX13 and yHMPu5000034614_Saturnispora_silvae@Seq_1649 and COX5A and RIC1 and COX8 and COX7) or (yHAB136_Kazachstania_bromeliacearum@Seq_3591 and yHMPu5000034635_Nadsonia_fulvescens@Seq_4348 and COX3 and COX9 and yHAB134_Kazachstania_turicensis@Seq_5330 and COX4 and COX13 and yHMPu5000034631_Martiniozyma_abiesophila@Seq_6996 and COX5A and RIC1 and COX8 and COX7) or (yHAB136_Kazachstania_bromeliacearum@Seq_3591 and yHMPu5000034635_Nadsonia_fulvescens@Seq_5468 and COX3 and COX9 and CYC7 and COX4 and COX13 and COX6 and COX5A and RIC1 and COX8 and COX7) or (yHAB136_Kazachstania_bromeliacearum@Seq_3591 and yHMPu5000034635_Nadsonia_fulvescens@Seq_5468 and COX3 and COX9 and CYC7 and COX4 and COX13 and yHMPu5000034614_Saturnispora_silvae@Seq_1649 and COX5A and RIC1 and COX8 and COX7) or (yHAB136_Kazachstania_bromeliacearum@Seq_3591 and yHMPu5000034635_Nadsonia_fulvescens@Seq_5468 and COX3 and COX9 and CYC7 and COX4 and COX13 and yHMPu5000034631_Martiniozyma_abiesophila@Seq_6996 and COX5A and RIC1 and COX8 and COX7) or (yHAB136_Kazachstania_bromeliacearum@Seq_3591 and yHMPu5000034635_Nadsonia_fulvescens@Seq_5468 and COX3 and COX9 and COX23 and COX20 and COX18 and YCR087C-A and COX11 and COX19) or (yHAB136_Kazachstania_bromeliacearum@Seq_3591 and yHMPu5000034635_Nadsonia_fulvescens@Seq_5468 and COX3 and COX9 and COX23 and COX20 and COX18 and YCR087C-A and yHMPu5000034631_Martiniozyma_abiesophila@Seq_9324 and COX19) or (yHAB136_Kazachstania_bromeliacearum@Seq_3591 and yHMPu5000034635_Nadsonia_fulvescens@Seq_5468 and COX3 and COX9 and yHAB134_Kazachstania_turicensis@Seq_5330 and COX4 and COX13 and COX6 and COX5A and RIC1 and COX8 and COX7) or (yHAB136_Kazachstania_bromeliacearum@Seq_3591 and yHMPu5000034635_Nadsonia_fulvescens@Seq_5468 and COX3 and COX9 and yHAB134_Kazachstania_turicensis@Seq_5330 and COX4 and COX13 and yHMPu5000034614_Saturnispora_silvae@Seq_1649 and COX5A and RIC1 and COX8 and COX7) or (yHAB136_Kazachstania_bromeliacearum@Seq_3591 and yHMPu5000034635_Nadsonia_fulvescens@Seq_5468 and COX3 and COX9 and yHAB134_Kazachstania_turicensis@Seq_5330 and COX4 and COX13 and yHMPu5000034631_Martiniozyma_abiesophila@Seq_6996 and COX5A and RIC1 and COX8 and COX7) or (yHAB136_Kazachstania_bromeliacearum@Seq_3591 and yHMPu5000034635_Nadsonia_fulvescens@Seq_840 and COX3 and COX9 and CYC7 and COX4 and COX13 and COX6 and COX5A and RIC1 and COX8 and COX7) or (yHAB136_Kazachstania_bromeliacearum@Seq_3591 and yHMPu5000034635_Nadsonia_fulvescens@Seq_840 and COX3 and COX9 and CYC7 and COX4 and COX13 and yHMPu5000034614_Saturnispora_silvae@Seq_1649 and COX5A and RIC1 and COX8 and COX7) or (yHAB136_Kazachstania_bromeliacearum@Seq_3591 and yHMPu5000034635_Nadsonia_fulvescens@Seq_840 and COX3 and COX9 and CYC7 and COX4 and COX13 and yHMPu5000034631_Martiniozyma_abiesophila@Seq_6996 and COX5A and RIC1 and COX8 and COX7) or (yHAB136_Kazachstania_bromeliacearum@Seq_3591 and yHMPu5000034635_Nadsonia_fulvescens@Seq_840 and COX3 and COX9 and COX23 and COX20 and COX18 and YCR087C-A and COX11 and COX19) or (yHAB136_Kazachstania_bromeliacearum@Seq_3591 and yHMPu5000034635_Nadsonia_fulvescens@Seq_840 and COX3 and COX9 and COX23 and COX20 and COX18 and YCR087C-A and yHMPu5000034631_Martiniozyma_abiesophila@Seq_9324 and COX19) or (yHAB136_Kazachstania_bromeliacearum@Seq_3591 and yHMPu5000034635_Nadsonia_fulvescens@Seq_840 and COX3 and COX9 and yHAB134_Kazachstania_turicensis@Seq_5330 and COX4 and COX13 and COX6 and COX5A and RIC1 and COX8 and COX7) or (yHAB136_Kazachstania_bromeliacearum@Seq_3591 and yHMPu5000034635_Nadsonia_fulvescens@Seq_840 and COX3 and COX9 and yHAB134_Kazachstania_turicensis@Seq_5330 and COX4 and COX13 and yHMPu5000034614_Saturnispora_silvae@Seq_1649 and COX5A and RIC1 and COX8 and COX7) or (yHAB136_Kazachstania_bromeliacearum@Seq_3591 and yHMPu5000034635_Nadsonia_fulvescens@Seq_840 and COX3 and COX9 and yHAB134_Kazachstania_turicensis@Seq_5330 and COX4 and COX13 and yHMPu5000034631_Martiniozyma_abiesophila@Seq_6996 and COX5A and RIC1 and COX8 and COX7) or (yHAB136_Kazachstania_bromeliacearum@Seq_3591 and yHMPu5000034946_Ambrosiozyma_oregonensis@Seq_515 and COX3 and COX9 and CYC7 and COX4 and COX13 and COX6 and COX5A and RIC1 and COX8 and COX7) or (yHAB136_Kazachstania_bromeliacearum@Seq_3591 and yHMPu5000034946_Ambrosiozyma_oregonensis@Seq_515 and COX3 and COX9 and CYC7 and COX4 and COX13 and yHMPu5000034614_Saturnispora_silvae@Seq_1649 and COX5A and RIC1 and COX8 and COX7) or (yHAB136_Kazachstania_bromeliacearum@Seq_3591 and yHMPu5000034946_Ambrosiozyma_oregonensis@Seq_515 and COX3 and COX9 and CYC7 and COX4 and COX13 and yHMPu5000034631_Martiniozyma_abiesophila@Seq_6996 and COX5A and RIC1 and COX8 and COX7) or (yHAB136_Kazachstania_bromeliacearum@Seq_3591 and yHMPu5000034946_Ambrosiozyma_oregonensis@Seq_515 and COX3 and COX9 and COX23 and COX20 and COX18 and YCR087C-A and COX11 and COX19) or (yHAB136_Kazachstania_bromeliacearum@Seq_3591 and yHMPu5000034946_Ambrosiozyma_oregonensis@Seq_515 and COX3 and COX9 and COX23 and COX20 and COX18 and YCR087C-A and yHMPu5000034631_Martiniozyma_abiesophila@Seq_9324 and COX19) or (yHAB136_Kazachstania_bromeliacearum@Seq_3591 and yHMPu5000034946_Ambrosiozyma_oregonensis@Seq_515 and COX3 and COX9 and yHAB134_Kazachstania_turicensis@Seq_5330 and COX4 and COX13 and COX6 and COX5A and RIC1 and COX8 and COX7) or (yHAB136_Kazachstania_bromeliacearum@Seq_3591 and yHMPu5000034946_Ambrosiozyma_oregonensis@Seq_515 and COX3 and COX9 and yHAB134_Kazachstania_turicensis@Seq_5330 and COX4 and COX13 and yHMPu5000034614_Saturnispora_silvae@Seq_1649 and COX5A and RIC1 and COX8 and COX7) or (yHAB136_Kazachstania_bromeliacearum@Seq_3591 and yHMPu5000034946_Ambrosiozyma_oregonensis@Seq_515 and COX3 and COX9 and yHAB134_Kazachstania_turicensis@Seq_5330 and COX4 and COX13 and yHMPu5000034631_Martiniozyma_abiesophila@Seq_6996 and COX5A and RIC1 and COX8 and COX7) or (yHAB136_Kazachstania_bromeliacearum@Seq_3591 and yHMPu5000034947_Ambrosiozyma_philentoma@Seq_6097 and COX3 and COX9 and CYC7 and COX4 and COX13 and COX6 and COX5A and RIC1 and COX8 and COX7) or (yHAB136_Kazachstania_bromeliacearum@Seq_3591 and yHMPu5000034947_Ambrosiozyma_philentoma@Seq_6097 and COX3 and COX9 and CYC7 and COX4 and COX13 and yHMPu5000034614_Saturnispora_silvae@Seq_1649 and COX5A and RIC1 and COX8 and COX7) or (yHAB136_Kazachstania_bromeliacearum@Seq_3591 and yHMPu5000034947_Ambrosiozyma_philentoma@Seq_6097 and COX3 and COX9 and CYC7 and COX4 and COX13 and yHMPu5000034631_Martiniozyma_abiesophila@Seq_6996 and COX5A and RIC1 and COX8 and COX7) or (yHAB136_Kazachstania_bromeliacearum@Seq_3591 and yHMPu5000034947_Ambrosiozyma_philentoma@Seq_6097 and COX3 and COX9 and COX23 and COX20 and COX18 and YCR087C-A and COX11 and COX19) or (yHAB136_Kazachstania_bromeliacearum@Seq_3591 and yHMPu5000034947_Ambrosiozyma_philentoma@Seq_6097 and COX3 and COX9 and COX23 and COX20 and COX18 and YCR087C-A and yHMPu5000034631_Martiniozyma_abiesophila@Seq_9324 and COX19) or (yHAB136_Kazachstania_bromeliacearum@Seq_3591 and yHMPu5000034947_Ambrosiozyma_philentoma@Seq_6097 and COX3 and COX9 and yHAB134_Kazachstania_turicensis@Seq_5330 and COX4 and COX13 and COX6 and COX5A and RIC1 and COX8 and COX7) or (yHAB136_Kazachstania_bromeliacearum@Seq_3591 and yHMPu5000034947_Ambrosiozyma_philentoma@Seq_6097 and COX3 and COX9 and yHAB134_Kazachstania_turicensis@Seq_5330 and COX4 and COX13 and yHMPu5000034614_Saturnispora_silvae@Seq_1649 and COX5A and RIC1 and COX8 and COX7) or (yHAB136_Kazachstania_bromeliacearum@Seq_3591 and yHMPu5000034947_Ambrosiozyma_philentoma@Seq_6097 and COX3 and COX9 and yHAB134_Kazachstania_turicensis@Seq_5330 and COX4 and COX13 and yHMPu5000034631_Martiniozyma_abiesophila@Seq_6996 and COX5A and RIC1 and COX8 and COX7) or (yHAB136_Kazachstania_bromeliacearum@Seq_3591 and yHMPu5000035268_Wickerhamomyces_hampshirensis@Seq_433 and COX3 and COX9 and CYC7 and COX4 and COX13 and COX6 and COX5A and RIC1 and COX8 and COX7) or (yHAB136_Kazachstania_bromeliacearum@Seq_3591 and yHMPu5000035268_Wickerhamomyces_hampshirensis@Seq_433 and COX3 and COX9 and CYC7 and COX4 and COX13 and yHMPu5000034614_Saturnispora_silvae@Seq_1649 and COX5A and RIC1 and COX8 and COX7) or (yHAB136_Kazachstania_bromeliacearum@Seq_3591 and yHMPu5000035268_Wickerhamomyces_hampshirensis@Seq_433 and COX3 and COX9 and CYC7 and COX4 and COX13 and yHMPu5000034631_Martiniozyma_abiesophila@Seq_6996 and COX5A and RIC1 and COX8 and COX7) or (yHAB136_Kazachstania_bromeliacearum@Seq_3591 and yHMPu5000035268_Wickerhamomyces_hampshirensis@Seq_433 and COX3 and COX9 and COX23 and COX20 and COX18 and YCR087C-A and COX11 and COX19) or (yHAB136_Kazachstania_bromeliacearum@Seq_3591 and yHMPu5000035268_Wickerhamomyces_hampshirensis@Seq_433 and COX3 and COX9 and COX23 and COX20 and COX18 and YCR087C-A and yHMPu5000034631_Martiniozyma_abiesophila@Seq_9324 and COX19) or (yHAB136_Kazachstania_bromeliacearum@Seq_3591 and yHMPu5000035268_Wickerhamomyces_hampshirensis@Seq_433 and COX3 and COX9 and yHAB134_Kazachstania_turicensis@Seq_5330 and COX4 and COX13 and COX6 and COX5A and RIC1 and COX8 and COX7) or (yHAB136_Kazachstania_bromeliacearum@Seq_3591 and yHMPu5000035268_Wickerhamomyces_hampshirensis@Seq_433 and COX3 and COX9 and yHAB134_Kazachstania_turicensis@Seq_5330 and COX4 and COX13 and yHMPu5000034614_Saturnispora_silvae@Seq_1649 and COX5A and RIC1 and COX8 and COX7) or (yHAB136_Kazachstania_bromeliacearum@Seq_3591 and yHMPu5000035268_Wickerhamomyces_hampshirensis@Seq_433 and COX3 and COX9 and yHAB134_Kazachstania_turicensis@Seq_5330 and COX4 and COX13 and yHMPu5000034631_Martiniozyma_abiesophila@Seq_6996 and COX5A and RIC1 and COX8 and COX7) or (yHAB136_Kazachstania_bromeliacearum@Seq_3591 and yHMPu5000041678_Debaryomyces_prosopidis@Seq_2261 and COX3 and COX9 and CYC7 and COX4 and COX13 and COX6 and COX5A and RIC1 and COX8 and COX7) or (yHAB136_Kazachstania_bromeliacearum@Seq_3591 and yHMPu5000041678_Debaryomyces_prosopidis@Seq_2261 and COX3 and COX9 and CYC7 and COX4 and COX13 and yHMPu5000034614_Saturnispora_silvae@Seq_1649 and COX5A and RIC1 and COX8 and COX7) or (yHAB136_Kazachstania_bromeliacearum@Seq_3591 and yHMPu5000041678_Debaryomyces_prosopidis@Seq_2261 and COX3 and COX9 and CYC7 and COX4 and COX13 and yHMPu5000034631_Martiniozyma_abiesophila@Seq_6996 and COX5A and RIC1 and COX8 and COX7) or (yHAB136_Kazachstania_bromeliacearum@Seq_3591 and yHMPu5000041678_Debaryomyces_prosopidis@Seq_2261 and COX3 and COX9 and COX23 and COX20 and COX18 and YCR087C-A and COX11 and COX19) or (yHAB136_Kazachstania_bromeliacearum@Seq_3591 and yHMPu5000041678_Debaryomyces_prosopidis@Seq_2261 and COX3 and COX9 and COX23 and COX20 and COX18 and YCR087C-A and yHMPu5000034631_Martiniozyma_abiesophila@Seq_9324 and COX19) or (yHAB136_Kazachstania_bromeliacearum@Seq_3591 and yHMPu5000041678_Debaryomyces_prosopidis@Seq_2261 and COX3 and COX9 and yHAB134_Kazachstania_turicensis@Seq_5330 and COX4 and COX13 and COX6 and COX5A and RIC1 and COX8 and COX7) or (yHAB136_Kazachstania_bromeliacearum@Seq_3591 and yHMPu5000041678_Debaryomyces_prosopidis@Seq_2261 and COX3 and COX9 and yHAB134_Kazachstania_turicensis@Seq_5330 and COX4 and COX13 and yHMPu5000034614_Saturnispora_silvae@Seq_1649 and COX5A and RIC1 and COX8 and COX7) or (yHAB136_Kazachstania_bromeliacearum@Seq_3591 and yHMPu5000041678_Debaryomyces_prosopidis@Seq_2261 and COX3 and COX9 and yHAB134_Kazachstania_turicensis@Seq_5330 and COX4 and COX13 and yHMPu5000034631_Martiniozyma_abiesophila@Seq_6996 and COX5A and RIC1 and COX8 and COX7) or (yHMPu5000026145_Ambrosiozyma_vanderkliftii@Seq_1058 and COX2 and COX3 and COX9 and CYC7 and COX4 and COX13 and COX6 and COX5A and RIC1 and COX8 and COX7) or (yHMPu5000026145_Ambrosiozyma_vanderkliftii@Seq_1058 and COX2 and COX3 and COX9 and CYC7 and COX4 and COX13 and yHMPu5000034614_Saturnispora_silvae@Seq_1649 and COX5A and RIC1 and COX8 and COX7) or (yHMPu5000026145_Ambrosiozyma_vanderkliftii@Seq_1058 and COX2 and COX3 and COX9 and CYC7 and COX4 and COX13 and yHMPu5000034631_Martiniozyma_abiesophila@Seq_6996 and COX5A and RIC1 and COX8 and COX7) or (yHMPu5000026145_Ambrosiozyma_vanderkliftii@Seq_1058 and COX2 and COX3 and COX9 and COX23 and COX20 and COX18 and YCR087C-A and COX11 and COX19) or (yHMPu5000026145_Ambrosiozyma_vanderkliftii@Seq_1058 and COX2 and COX3 and COX9 and COX23 and COX20 and COX18 and YCR087C-A and yHMPu5000034631_Martiniozyma_abiesophila@Seq_9324 and COX19) or (yHMPu5000026145_Ambrosiozyma_vanderkliftii@Seq_1058 and COX2 and COX3 and COX9 and yHAB134_Kazachstania_turicensis@Seq_5330 and COX4 and COX13 and COX6 and COX5A and RIC1 and COX8 and COX7) or (yHMPu5000026145_Ambrosiozyma_vanderkliftii@Seq_1058 and COX2 and COX3 and COX9 and yHAB134_Kazachstania_turicensis@Seq_5330 and COX4 and COX13 and yHMPu5000034614_Saturnispora_silvae@Seq_1649 and COX5A and RIC1 and COX8 and COX7) or (yHMPu5000026145_Ambrosiozyma_vanderkliftii@Seq_1058 and COX2 and COX3 and COX9 and yHAB134_Kazachstania_turicensis@Seq_5330 and COX4 and COX13 and yHMPu5000034631_Martiniozyma_abiesophila@Seq_6996 and COX5A and RIC1 and COX8 and COX7) or (yHMPu5000026145_Ambrosiozyma_vanderkliftii@Seq_1058 and Spathaspora_girioi@Seq_4891 and COX3 and COX9 and CYC7 and COX4 and COX13 and COX6 and COX5A and RIC1 and COX8 and COX7) or (yHMPu5000026145_Ambrosiozyma_vanderkliftii@Seq_1058 and Spathaspora_girioi@Seq_4891 and COX3 and COX9 and CYC7 and COX4 and COX13 and yHMPu5000034614_Saturnispora_silvae@Seq_1649 and COX5A and RIC1 and COX8 and COX7) or (yHMPu5000026145_Ambrosiozyma_vanderkliftii@Seq_1058 and Spathaspora_girioi@Seq_4891 and COX3 and COX9 and CYC7 and COX4 and COX13 and yHMPu5000034631_Martiniozyma_abiesophila@Seq_6996 and COX5A and RIC1 and COX8 and COX7) or (yHMPu5000026145_Ambrosiozyma_vanderkliftii@Seq_1058 and Spathaspora_girioi@Seq_4891 and COX3 and COX9 and COX23 and COX20 and COX18 and YCR087C-A and COX11 and COX19) or (yHMPu5000026145_Ambrosiozyma_vanderkliftii@Seq_1058 and Spathaspora_girioi@Seq_4891 and COX3 and COX9 and COX23 and COX20 and COX18 and YCR087C-A and yHMPu5000034631_Martiniozyma_abiesophila@Seq_9324 and COX19) or (yHMPu5000026145_Ambrosiozyma_vanderkliftii@Seq_1058 and Spathaspora_girioi@Seq_4891 and COX3 and COX9 and yHAB134_Kazachstania_turicensis@Seq_5330 and COX4 and COX13 and COX6 and COX5A and RIC1 and COX8 and COX7) or (yHMPu5000026145_Ambrosiozyma_vanderkliftii@Seq_1058 and Spathaspora_girioi@Seq_4891 and COX3 and COX9 and yHAB134_Kazachstania_turicensis@Seq_5330 and COX4 and COX13 and yHMPu5000034614_Saturnispora_silvae@Seq_1649 and COX5A and RIC1 and COX8 and COX7) or (yHMPu5000026145_Ambrosiozyma_vanderkliftii@Seq_1058 and Spathaspora_girioi@Seq_4891 and COX3 and COX9 and yHAB134_Kazachstania_turicensis@Seq_5330 and COX4 and COX13 and yHMPu5000034631_Martiniozyma_abiesophila@Seq_6996 and COX5A and RIC1 and COX8 and COX7) or (yHMPu5000026145_Ambrosiozyma_vanderkliftii@Seq_1058 and Spathaspora_girioi@Seq_5060 and COX3 and COX9 and CYC7 and COX4 and COX13 and COX6 and COX5A and RIC1 and COX8 and COX7) or (yHMPu5000026145_Ambrosiozyma_vanderkliftii@Seq_1058 and Spathaspora_girioi@Seq_5060 and COX3 and COX9 and CYC7 and COX4 and COX13 and yHMPu5000034614_Saturnispora_silvae@Seq_1649 and COX5A and RIC1 and COX8 and COX7) or (yHMPu5000026145_Ambrosiozyma_vanderkliftii@Seq_1058 and Spathaspora_girioi@Seq_5060 and COX3 and COX9 and CYC7 and COX4 and COX13 and yHMPu5000034631_Martiniozyma_abiesophila@Seq_6996 and COX5A and RIC1 and COX8 and COX7) or (yHMPu5000026145_Ambrosiozyma_vanderkliftii@Seq_1058 and Spathaspora_girioi@Seq_5060 and COX3 and COX9 and COX23 and COX20 and COX18 and YCR087C-A and COX11 and COX19) or (yHMPu5000026145_Ambrosiozyma_vanderkliftii@Seq_1058 and Spathaspora_girioi@Seq_5060 and COX3 and COX9 and COX23 and COX20 and COX18 and YCR087C-A and yHMPu5000034631_Martiniozyma_abiesophila@Seq_9324 and COX19) or (yHMPu5000026145_Ambrosiozyma_vanderkliftii@Seq_1058 and Spathaspora_girioi@Seq_5060 and COX3 and COX9 and yHAB134_Kazachstania_turicensis@Seq_5330 and COX4 and COX13 and COX6 and COX5A and RIC1 and COX8 and COX7) or (yHMPu5000026145_Ambrosiozyma_vanderkliftii@Seq_1058 and Spathaspora_girioi@Seq_5060 and COX3 and COX9 and yHAB134_Kazachstania_turicensis@Seq_5330 and COX4 and COX13 and yHMPu5000034614_Saturnispora_silvae@Seq_1649 and COX5A and RIC1 and COX8 and COX7) or (yHMPu5000026145_Ambrosiozyma_vanderkliftii@Seq_1058 and Spathaspora_girioi@Seq_5060 and COX3 and COX9 and yHAB134_Kazachstania_turicensis@Seq_5330 and COX4 and COX13 and yHMPu5000034631_Martiniozyma_abiesophila@Seq_6996 and COX5A and RIC1 and COX8 and COX7) or (yHMPu5000026145_Ambrosiozyma_vanderkliftii@Seq_1058 and yHMPu5000034635_Nadsonia_fulvescens@Seq_4348 and COX3 and COX9 and CYC7 and COX4 and COX13 and COX6 and COX5A and RIC1 and COX8 and COX7) or (yHMPu5000026145_Ambrosiozyma_vanderkliftii@Seq_1058 and yHMPu5000034635_Nadsonia_fulvescens@Seq_4348 and COX3 and COX9 and CYC7 and COX4 and COX13 and yHMPu5000034614_Saturnispora_silvae@Seq_1649 and COX5A and RIC1 and COX8 and COX7) or (yHMPu5000026145_Ambrosiozyma_vanderkliftii@Seq_1058 and yHMPu5000034635_Nadsonia_fulvescens@Seq_4348 and COX3 and COX9 and CYC7 and COX4 and COX13 and yHMPu5000034631_Martiniozyma_abiesophila@Seq_6996 and COX5A and RIC1 and COX8 and COX7) or (yHMPu5000026145_Ambrosiozyma_vanderkliftii@Seq_1058 and yHMPu5000034635_Nadsonia_fulvescens@Seq_4348 and COX3 and COX9 and COX23 and COX20 and COX18 and YCR087C-A and COX11 and COX19) or (yHMPu5000026145_Ambrosiozyma_vanderkliftii@Seq_1058 and yHMPu5000034635_Nadsonia_fulvescens@Seq_4348 and COX3 and COX9 and COX23 and COX20 and COX18 and YCR087C-A and yHMPu5000034631_Martiniozyma_abiesophila@Seq_9324 and COX19) or (yHMPu5000026145_Ambrosiozyma_vanderkliftii@Seq_1058 and yHMPu5000034635_Nadsonia_fulvescens@Seq_4348 and COX3 and COX9 and yHAB134_Kazachstania_turicensis@Seq_5330 and COX4 and COX13 and COX6 and COX5A and RIC1 and COX8 and COX7) or (yHMPu5000026145_Ambrosiozyma_vanderkliftii@Seq_1058 and yHMPu5000034635_Nadsonia_fulvescens@Seq_4348 and COX3 and COX9 and yHAB134_Kazachstania_turicensis@Seq_5330 and COX4 and COX13 and yHMPu5000034614_Saturnispora_silvae@Seq_1649 and COX5A and RIC1 and COX8 and COX7) or (yHMPu5000026145_Ambrosiozyma_vanderkliftii@Seq_1058 and yHMPu5000034635_Nadsonia_fulvescens@Seq_4348 and COX3 and COX9 and yHAB134_Kazachstania_turicensis@Seq_5330 and COX4 and COX13 and yHMPu5000034631_Martiniozyma_abiesophila@Seq_6996 and COX5A and RIC1 and COX8 and COX7) or (yHMPu5000026145_Ambrosiozyma_vanderkliftii@Seq_1058 and yHMPu5000034635_Nadsonia_fulvescens@Seq_5468 and COX3 and COX9 and CYC7 and COX4 and COX13 and COX6 and COX5A and RIC1 and COX8 and COX7) or (yHMPu5000026145_Ambrosiozyma_vanderkliftii@Seq_1058 and yHMPu5000034635_Nadsonia_fulvescens@Seq_5468 and COX3 and COX9 and CYC7 and COX4 and COX13 and yHMPu5000034614_Saturnispora_silvae@Seq_1649 and COX5A and RIC1 and COX8 and COX7) or (yHMPu5000026145_Ambrosiozyma_vanderkliftii@Seq_1058 and yHMPu5000034635_Nadsonia_fulvescens@Seq_5468 and COX3 and COX9 and CYC7 and COX4 and COX13 and yHMPu5000034631_Martiniozyma_abiesophila@Seq_6996 and COX5A and RIC1 and COX8 and COX7) or (yHMPu5000026145_Ambrosiozyma_vanderkliftii@Seq_1058 and yHMPu5000034635_Nadsonia_fulvescens@Seq_5468 and COX3 and COX9 and COX23 and COX20 and COX18 and YCR087C-A and COX11 and COX19) or (yHMPu5000026145_Ambrosiozyma_vanderkliftii@Seq_1058 and yHMPu5000034635_Nadsonia_fulvescens@Seq_5468 and COX3 and COX9 and COX23 and COX20 and COX18 and YCR087C-A and yHMPu5000034631_Martiniozyma_abiesophila@Seq_9324 and COX19) or (yHMPu5000026145_Ambrosiozyma_vanderkliftii@Seq_1058 and yHMPu5000034635_Nadsonia_fulvescens@Seq_5468 and COX3 and COX9 and yHAB134_Kazachstania_turicensis@Seq_5330 and COX4 and COX13 and COX6 and COX5A and RIC1 and COX8 and COX7) or (yHMPu5000026145_Ambrosiozyma_vanderkliftii@Seq_1058 and yHMPu5000034635_Nadsonia_fulvescens@Seq_5468 and COX3 and COX9 and yHAB134_Kazachstania_turicensis@Seq_5330 and COX4 and COX13 and yHMPu5000034614_Saturnispora_silvae@Seq_1649 and COX5A and RIC1 and COX8 and COX7) or (yHMPu5000026145_Ambrosiozyma_vanderkliftii@Seq_1058 and yHMPu5000034635_Nadsonia_fulvescens@Seq_5468 and COX3 and COX9 and yHAB134_Kazachstania_turicensis@Seq_5330 and COX4 and COX13 and yHMPu5000034631_Martiniozyma_abiesophila@Seq_6996 and COX5A and RIC1 and COX8 and COX7) or (yHMPu5000026145_Ambrosiozyma_vanderkliftii@Seq_1058 and yHMPu5000034635_Nadsonia_fulvescens@Seq_840 and COX3 and COX9 and CYC7 and COX4 and COX13 and COX6 and COX5A and RIC1 and COX8 and COX7) or (yHMPu5000026145_Ambrosiozyma_vanderkliftii@Seq_1058 and yHMPu5000034635_Nadsonia_fulvescens@Seq_840 and COX3 and COX9 and CYC7 and COX4 and COX13 and yHMPu5000034614_Saturnispora_silvae@Seq_1649 and COX5A and RIC1 and COX8 and COX7) or (yHMPu5000026145_Ambrosiozyma_vanderkliftii@Seq_1058 and yHMPu5000034635_Nadsonia_fulvescens@Seq_840 and COX3 and COX9 and CYC7 and COX4 and COX13 and yHMPu5000034631_Martiniozyma_abiesophila@Seq_6996 and COX5A and RIC1 and COX8 and COX7) or (yHMPu5000026145_Ambrosiozyma_vanderkliftii@Seq_1058 and yHMPu5000034635_Nadsonia_fulvescens@Seq_840 and COX3 and COX9 and COX23 and COX20 and COX18 and YCR087C-A and COX11 and COX19) or (yHMPu5000026145_Ambrosiozyma_vanderkliftii@Seq_1058 and yHMPu5000034635_Nadsonia_fulvescens@Seq_840 and COX3 and COX9 and COX23 and COX20 and COX18 and YCR087C-A and yHMPu5000034631_Martiniozyma_abiesophila@Seq_9324 and COX19) or (yHMPu5000026145_Ambrosiozyma_vanderkliftii@Seq_1058 and yHMPu5000034635_Nadsonia_fulvescens@Seq_840 and COX3 and COX9 and yHAB134_Kazachstania_turicensis@Seq_5330 and COX4 and COX13 and COX6 and COX5A and RIC1 and COX8 and COX7) or (yHMPu5000026145_Ambrosiozyma_vanderkliftii@Seq_1058 and yHMPu5000034635_Nadsonia_fulvescens@Seq_840 and COX3 and COX9 and yHAB134_Kazachstania_turicensis@Seq_5330 and COX4 and COX13 and yHMPu5000034614_Saturnispora_silvae@Seq_1649 and COX5A and RIC1 and COX8 and COX7) or (yHMPu5000026145_Ambrosiozyma_vanderkliftii@Seq_1058 and yHMPu5000034635_Nadsonia_fulvescens@Seq_840 and COX3 and COX9 and yHAB134_Kazachstania_turicensis@Seq_5330 and COX4 and COX13 and yHMPu5000034631_Martiniozyma_abiesophila@Seq_6996 and COX5A and RIC1 and COX8 and COX7) or (yHMPu5000026145_Ambrosiozyma_vanderkliftii@Seq_1058 and yHMPu5000034946_Ambrosiozyma_oregonensis@Seq_515 and COX3 and COX9 and CYC7 and COX4 and COX13 and COX6 and COX5A and RIC1 and COX8 and COX7) or (yHMPu5000026145_Ambrosiozyma_vanderkliftii@Seq_1058 and yHMPu5000034946_Ambrosiozyma_oregonensis@Seq_515 and COX3 and COX9 and CYC7 and COX4 and COX13 and yHMPu5000034614_Saturnispora_silvae@Seq_1649 and COX5A and RIC1 and COX8 and COX7) or (yHMPu5000026145_Ambrosiozyma_vanderkliftii@Seq_1058 and yHMPu5000034946_Ambrosiozyma_oregonensis@Seq_515 and COX3 and COX9 and CYC7 and COX4 and COX13 and yHMPu5000034631_Martiniozyma_abiesophila@Seq_6996 and COX5A and RIC1 and COX8 and COX7) or (yHMPu5000026145_Ambrosiozyma_vanderkliftii@Seq_1058 and yHMPu5000034946_Ambrosiozyma_oregonensis@Seq_515 and COX3 and COX9 and COX23 and COX20 and COX18 and YCR087C-A and COX11 and COX19) or (yHMPu5000026145_Ambrosiozyma_vanderkliftii@Seq_1058 and yHMPu5000034946_Ambrosiozyma_oregonensis@Seq_515 and COX3 and COX9 and COX23 and COX20 and COX18 and YCR087C-A and yHMPu5000034631_Martiniozyma_abiesophila@Seq_9324 and COX19) or (yHMPu5000026145_Ambrosiozyma_vanderkliftii@Seq_1058 and yHMPu5000034946_Ambrosiozyma_oregonensis@Seq_515 and COX3 and COX9 and yHAB134_Kazachstania_turicensis@Seq_5330 and COX4 and COX13 and COX6 and COX5A and RIC1 and COX8 and COX7) or (yHMPu5000026145_Ambrosiozyma_vanderkliftii@Seq_1058 and yHMPu5000034946_Ambrosiozyma_oregonensis@Seq_515 and COX3 and COX9 and yHAB134_Kazachstania_turicensis@Seq_5330 and COX4 and COX13 and yHMPu5000034614_Saturnispora_silvae@Seq_1649 and COX5A and RIC1 and COX8 and COX7) or (yHMPu5000026145_Ambrosiozyma_vanderkliftii@Seq_1058 and yHMPu5000034946_Ambrosiozyma_oregonensis@Seq_515 and COX3 and COX9 and yHAB134_Kazachstania_turicensis@Seq_5330 and COX4 and COX13 and yHMPu5000034631_Martiniozyma_abiesophila@Seq_6996 and COX5A and RIC1 and COX8 and COX7) or (yHMPu5000026145_Ambrosiozyma_vanderkliftii@Seq_1058 and yHMPu5000034947_Ambrosiozyma_philentoma@Seq_6097 and COX3 and COX9 and CYC7 and COX4 and COX13 and COX6 and COX5A and RIC1 and COX8 and COX7) or (yHMPu5000026145_Ambrosiozyma_vanderkliftii@Seq_1058 and yHMPu5000034947_Ambrosiozyma_philentoma@Seq_6097 and COX3 and COX9 and CYC7 and COX4 and COX13 and yHMPu5000034614_Saturnispora_silvae@Seq_1649 and COX5A and RIC1 and COX8 and COX7) or (yHMPu5000026145_Ambrosiozyma_vanderkliftii@Seq_1058 and yHMPu5000034947_Ambrosiozyma_philentoma@Seq_6097 and COX3 and COX9 and CYC7 and COX4 and COX13 and yHMPu5000034631_Martiniozyma_abiesophila@Seq_6996 and COX5A and RIC1 and COX8 and COX7) or (yHMPu5000026145_Ambrosiozyma_vanderkliftii@Seq_1058 and yHMPu5000034947_Ambrosiozyma_philentoma@Seq_6097 and COX3 and COX9 and COX23 and COX20 and COX18 and YCR087C-A and COX11 and COX19) or (yHMPu5000026145_Ambrosiozyma_vanderkliftii@Seq_1058 and yHMPu5000034947_Ambrosiozyma_philentoma@Seq_6097 and COX3 and COX9 and COX23 and COX20 and COX18 and YCR087C-A and yHMPu5000034631_Martiniozyma_abiesophila@Seq_9324 and COX19) or (yHMPu5000026145_Ambrosiozyma_vanderkliftii@Seq_1058 and yHMPu5000034947_Ambrosiozyma_philentoma@Seq_6097 and COX3 and COX9 and yHAB134_Kazachstania_turicensis@Seq_5330 and COX4 and COX13 and COX6 and COX5A and RIC1 and COX8 and COX7) or (yHMPu5000026145_Ambrosiozyma_vanderkliftii@Seq_1058 and yHMPu5000034947_Ambrosiozyma_philentoma@Seq_6097 and COX3 and COX9 and yHAB134_Kazachstania_turicensis@Seq_5330 and COX4 and COX13 and yHMPu5000034614_Saturnispora_silvae@Seq_1649 and COX5A and RIC1 and COX8 and COX7) or (yHMPu5000026145_Ambrosiozyma_vanderkliftii@Seq_1058 and yHMPu5000034947_Ambrosiozyma_philentoma@Seq_6097 and COX3 and COX9 and yHAB134_Kazachstania_turicensis@Seq_5330 and COX4 and COX13 and yHMPu5000034631_Martiniozyma_abiesophila@Seq_6996 and COX5A and RIC1 and COX8 and COX7) or (yHMPu5000026145_Ambrosiozyma_vanderkliftii@Seq_1058 and yHMPu5000035268_Wickerhamomyces_hampshirensis@Seq_433 and COX3 and COX9 and CYC7 and COX4 and COX13 and COX6 and COX5A and RIC1 and COX8 and COX7) or (yHMPu5000026145_Ambrosiozyma_vanderkliftii@Seq_1058 and yHMPu5000035268_Wickerhamomyces_hampshirensis@Seq_433 and COX3 and COX9 and CYC7 and COX4 and COX13 and yHMPu5000034614_Saturnispora_silvae@Seq_1649 and COX5A and RIC1 and COX8 and COX7) or (yHMPu5000026145_Ambrosiozyma_vanderkliftii@Seq_1058 and yHMPu5000035268_Wickerhamomyces_hampshirensis@Seq_433 and COX3 and COX9 and CYC7 and COX4 and COX13 and yHMPu5000034631_Martiniozyma_abiesophila@Seq_6996 and COX5A and RIC1 and COX8 and COX7) or (yHMPu5000026145_Ambrosiozyma_vanderkliftii@Seq_1058 and yHMPu5000035268_Wickerhamomyces_hampshirensis@Seq_433 and COX3 and COX9 and COX23 and COX20 and COX18 and YCR087C-A and COX11 and COX19) or (yHMPu5000026145_Ambrosiozyma_vanderkliftii@Seq_1058 and yHMPu5000035268_Wickerhamomyces_hampshirensis@Seq_433 and COX3 and COX9 and COX23 and COX20 and COX18 and YCR087C-A and yHMPu5000034631_Martiniozyma_abiesophila@Seq_9324 and COX19) or (yHMPu5000026145_Ambrosiozyma_vanderkliftii@Seq_1058 and yHMPu5000035268_Wickerhamomyces_hampshirensis@Seq_433 and COX3 and COX9 and yHAB134_Kazachstania_turicensis@Seq_5330 and COX4 and COX13 and COX6 and COX5A and RIC1 and COX8 and COX7) or (yHMPu5000026145_Ambrosiozyma_vanderkliftii@Seq_1058 and yHMPu5000035268_Wickerhamomyces_hampshirensis@Seq_433 and COX3 and COX9 and yHAB134_Kazachstania_turicensis@Seq_5330 and COX4 and COX13 and yHMPu5000034614_Saturnispora_silvae@Seq_1649 and COX5A and RIC1 and COX8 and COX7) or (yHMPu5000026145_Ambrosiozyma_vanderkliftii@Seq_1058 and yHMPu5000035268_Wickerhamomyces_hampshirensis@Seq_433 and COX3 and COX9 and yHAB134_Kazachstania_turicensis@Seq_5330 and COX4 and COX13 and yHMPu5000034631_Martiniozyma_abiesophila@Seq_6996 and COX5A and RIC1 and COX8 and COX7) or (yHMPu5000026145_Ambrosiozyma_vanderkliftii@Seq_1058 and yHMPu5000041678_Debaryomyces_prosopidis@Seq_2261 and COX3 and COX9 and CYC7 and COX4 and COX13 and COX6 and COX5A and RIC1 and COX8 and COX7) or (yHMPu5000026145_Ambrosiozyma_vanderkliftii@Seq_1058 and yHMPu5000041678_Debaryomyces_prosopidis@Seq_2261 and COX3 and COX9 and CYC7 and COX4 and COX13 and yHMPu5000034614_Saturnispora_silvae@Seq_1649 and COX5A and RIC1 and COX8 and COX7) or (yHMPu5000026145_Ambrosiozyma_vanderkliftii@Seq_1058 and yHMPu5000041678_Debaryomyces_prosopidis@Seq_2261 and COX3 and COX9 and CYC7 and COX4 and COX13 and yHMPu5000034631_Martiniozyma_abiesophila@Seq_6996 and COX5A and RIC1 and COX8 and COX7) or (yHMPu5000026145_Ambrosiozyma_vanderkliftii@Seq_1058 and yHMPu5000041678_Debaryomyces_prosopidis@Seq_2261 and COX3 and COX9 and COX23 and COX20 and COX18 and YCR087C-A and COX11 and COX19) or (yHMPu5000026145_Ambrosiozyma_vanderkliftii@Seq_1058 and yHMPu5000041678_Debaryomyces_prosopidis@Seq_2261 and COX3 and COX9 and COX23 and COX20 and COX18 and YCR087C-A and yHMPu5000034631_Martiniozyma_abiesophila@Seq_9324 and COX19) or (yHMPu5000026145_Ambrosiozyma_vanderkliftii@Seq_1058 and yHMPu5000041678_Debaryomyces_prosopidis@Seq_2261 and COX3 and COX9 and yHAB134_Kazachstania_turicensis@Seq_5330 and COX4 and COX13 and COX6 and COX5A and RIC1 and COX8 and COX7) or (yHMPu5000026145_Ambrosiozyma_vanderkliftii@Seq_1058 and yHMPu5000041678_Debaryomyces_prosopidis@Seq_2261 and COX3 and COX9 and

Subsystem: Sulfur metabolism